Protein biosynthesis > ribosome biogenesis > rRNA biosynthesis > ITS2 rRNA removal > polynucleotide kinase (GRC3)
Gossypium hirsutum, MapMan bin assignment (PLAZA 5.0)

Identifier: 17.1.1.9.2
Parent bin: Protein biosynthesis > ribosome biogenesis > rRNA biosynthesis > ITS2 rRNA removal

Genes assigned to this bin (2):
- Gohir.D12G177100
- Gohir.A12G174400
